Nucleotide metabolism > pyrimidines > de novo biosynthesis > dihydroorotase
Saccharum spontaneum, MapMan bin assignment (PLAZA 5.0)

Identifier: 6.2.1.3
Parent bin: Nucleotide metabolism > pyrimidines > de novo biosynthesis

Genes assigned to this bin (3):
- Sspon.03G0031240-2C
- Sspon.03G0031240-1B
- Sspon.03G0031240-3D
